UMP biosynthesis via de novo pathway in Pengzhenrongella sicca

Class: Pyrimidine metabolism. Proteins placed by automatic annotation (unreviewed entries).

Sub-pathway: (S)-dihydroorotate from bicarbonate
Step 1 of 3: carbamoyl-phosphate synthase (glutamine-hydrolyzing) (EC 6.3.5.5); glutaminase (EC 3.5.1.2). Genes: carA (J4E96_10270, A0A8A4Z7N0)
  hydrogencarbonate + L-glutamine + 2 ATP + H2O = carbamoyl phosphate + L-glutamate + 2 ADP + phosphate + 2 H(+) [RHEA:18633]
  L-glutamine + H2O = L-glutamate + NH4(+) [RHEA:15889]
Step 1 of 3: carbamoyl-phosphate synthase (glutamine-hydrolyzing) (EC 6.3.5.5); carbamoyl-phosphate synthase (ammonia) (EC 6.3.4.16). Genes: carB (J4E96_10275, A0A8A4Z8L7)
  hydrogencarbonate + L-glutamine + 2 ATP + H2O = carbamoyl phosphate + L-glutamate + 2 ADP + phosphate + 2 H(+) [RHEA:18633]
  hydrogencarbonate + NH4(+) + 2 ATP = carbamoyl phosphate + 2 ADP + phosphate + 2 H(+) [RHEA:18029]
Step 2 of 3: aspartate carbamoyltransferase (EC 2.1.3.2). Genes: pyrB (J4E96_10255, A0A8A4Z8R0)
  carbamoyl phosphate + L-aspartate = N-carbamoyl-L-aspartate + phosphate + H(+) [RHEA:20013]
Step 3 of 3: dihydroorotase (EC 3.5.2.3). Genes: pyrC (J4E96_10260, A0A8A4Z7J7)
  (S)-dihydroorotate + H2O = N-carbamoyl-L-aspartate + H(+) [RHEA:24296]

Sub-pathway: orotate from (S)-dihydroorotate (quinone route)
Step 1 of 1: dihydroorotate dehydrogenase (quinone) (EC 1.3.5.2). Genes: pyrD (J4E96_13525, A0A8A4Z958)
  (S)-dihydroorotate + a quinone = orotate + a quinol [RHEA:30187]

Sub-pathway: UMP from orotate
Step 1 of 2: orotate phosphoribosyltransferase (EC 2.4.2.10). Genes: pyrE (J4E96_00700, A0A8A4ZIL4)
  orotidine 5'-phosphate + diphosphate = orotate + 5-phospho-alpha-D-ribose 1-diphosphate [RHEA:10380]
Step 2 of 2: orotidine-5'-phosphate decarboxylase (EC 4.1.1.23). Genes: pyrF (J4E96_10280, A0A8A4ZB52)
  orotidine 5'-phosphate + H(+) = UMP + CO2 [RHEA:11596]
